Spermidine biosynthesis in Chryseomicrobium excrementi

Class: Amine and polyamine biosynthesis. Proteins placed by automatic annotation (unreviewed entries).

Sub-pathway: spermidine from putrescine
Step 1 of 1: spermidine synthase (EC 2.5.1.16). Genes: speE (CQS04_06540, A0A2M9F026)
  S-adenosyl 3-(methylsulfanyl)propylamine + putrescine = S-methyl-5'-thioadenosine + spermidine + H(+) [RHEA:12721]
